One subsystem of EMBL GEMs Buchnera aphidicola str APS Acyrthosiphon pisum, a genome-scale metabolic model of Buchnera aphidicola str APS Acyrthosiphon pisum: 14 reactions and 27 genes.
The model file names no subsystems; reactions are grouped by the subsystem or pathway that their identifiers have in BiGG, VMH, KEGG or MetaCyc, so a group may be only a fragment of its pathway.

reaction | equation | compartment | EC | gene rule | PMID
ATP synthase (four protons for one ATP) (periplasm) | ADP [cytosol] + Phosphate [cytosol] + 4 H+ [periplasm] => ATP [cytosol] + 3 H+ [cytosol] + H2O [cytosol] | several | 3.6.3.14 | NP_239844.1 and NP_239845.1 and NP_239846.1 and NP_239847.1 and NP_239848.1 and NP_239849.1 and NP_239850.1 and NP_239851.1 | -
Cytochrome oxidase bo3 (ubiquinol-8: 4 protons) (periplasm) | 4 H+ [cytosol] + 0.5 O2 [cytosol] + Ubiquinol-8 [cytosol] => H2O [cytosol] + Ubiquinone-8 [cytosol] + 4 H+ [periplasm] | several | - | NP_240280.1 and NP_240281.1 and NP_240282.1 and NP_240283.1 | -
Formate Dehydrogenase (menaquinone-8) (periplasm) | 2 H+ [cytosol] + Menaquinone 8 [cytosol] + Formate [periplasm] => Menaquinol 8 [cytosol] + CO2 [periplasm] + H+ [periplasm] | several | - | - | -
Glucose dehydrogenase (ubiquinone-8 as acceptor) (periplasm) | Ubiquinone-8 [cytosol] + D-Glucose [periplasm] + H2O [periplasm] => Ubiquinol-8 [cytosol] + D-Gluconate [periplasm] + H+ [periplasm] | several | - | - | -
NADH dehydrogenase (ubiquinone-8 & 3 protons) | 4 H+ [cytosol] + NADH [cytosol] + Ubiquinone-8 [cytosol] => NAD+ [cytosol] + Ubiquinol-8 [cytosol] + 3 H+ [extracellular space] | several | 1.6.5.3 | NP_239986.1 and NP_239987.1 and NP_239988.1 and NP_239989.1 and NP_239990.1 and NP_239991.1 and NP_239992.1 and NP_239993.1 and NP_239994.1 and NP_239995.1 and NP_239996.1 and NP_239997.1 and NP_239998.1 | -
NADH dehydrogenase (ubiquinone-8 & 3 protons) (periplasm) | 4 H+ [cytosol] + NADH [cytosol] + Ubiquinone-8 [cytosol] => NAD+ [cytosol] + Ubiquinol-8 [cytosol] + 3 H+ [periplasm] | several | 1.6.5.3 | NP_239986.1 and NP_239987.1 and NP_239988.1 and NP_239989.1 and NP_239990.1 and NP_239991.1 and NP_239992.1 and NP_239993.1 and NP_239994.1 and NP_239995.1 and NP_239996.1 and NP_239997.1 and NP_239998.1 | -
NADH dehydrogenase (menaquinone-8 & 3 protons) (periplasm) | 4 H+ [cytosol] + Menaquinone 8 [cytosol] + NADH [cytosol] => Menaquinol 8 [cytosol] + NAD+ [cytosol] + 3 H+ [periplasm] | several | 1.6.5.3 | NP_239986.1 and NP_239987.1 and NP_239988.1 and NP_239989.1 and NP_239990.1 and NP_239991.1 and NP_239992.1 and NP_239993.1 and NP_239994.1 and NP_239995.1 and NP_239996.1 and NP_239997.1 and NP_239998.1 | -
NADH dehydrogenase (menaquinone-8 & 2 protons) | 3 H+ [cytosol] + Menaquinone 8 [cytosol] + NADH [cytosol] => Menaquinol 8 [cytosol] + NAD+ [cytosol] + 2 H+ [extracellular space] | several | 1.6.5.3 | NP_239986.1 and NP_239987.1 and NP_239988.1 and NP_239989.1 and NP_239990.1 and NP_239991.1 and NP_239992.1 and NP_239993.1 and NP_239994.1 and NP_239995.1 and NP_239996.1 and NP_239997.1 and NP_239998.1 | -
Tetrathionate Dehydrogenase ubiquinone 8  periplasm | Ubiquinol-8 [cytosol] + Tetrathionate [periplasm] => Ubiquinone-8 [cytosol] + 2 H+ [periplasm] + 2 Thiosulfate [periplasm] | several | - | - | -
Thioredoxin reductase (NADPH) | H+ + NADPH + Oxidized thioredoxin => NADP+ + Reduced thioredoxin | cytosol | 1.8.1.9 | NP_240136.1 or (NP_240136.1 and NP_240396.1) | -
Dimethyl sulfoxide reductase (Demethylmenaquinol 8) (periplasm) | 2-Demethylmenaquinol 8 [cytosol] + Dimethyl sulfoxide [periplasm] => 2-Demethylmenaquinone 8 [cytosol] + Dimethyl sulfide [periplasm] + H2O [periplasm] | several | - | - | -
NADH dehydrogenase (demethylmenaquinone-8 & 3 protons) (periplasm) | 2-Demethylmenaquinone 8 [cytosol] + 4 H+ [cytosol] + NADH [cytosol] => 2-Demethylmenaquinol 8 [cytosol] + NAD+ [cytosol] + 3 H+ [periplasm] | several | 1.6.5.3 | NP_239986.1 and NP_239987.1 and NP_239988.1 and NP_239989.1 and NP_239990.1 and NP_239991.1 and NP_239992.1 and NP_239993.1 and NP_239994.1 and NP_239995.1 and NP_239996.1 and NP_239997.1 and NP_239998.1 | -
Trimethylamine N-oxide reductase (demethylmenaquinol 8) (periplasm) | 2-Demethylmenaquinol 8 [cytosol] + H+ [periplasm] + Trimethylamine N-oxide [periplasm] => 2-Demethylmenaquinone 8 [cytosol] + H2O [periplasm] + Trimethylamine [periplasm] | several | - | - | -
NADH dehydrogenase (demethylmenaquinone-8 & 2.8 protons) | 2-Demethylmenaquinone 8 [cytosol] + 3.8 H+ [cytosol] + NADH [cytosol] => 2-Demethylmenaquinol 8 [cytosol] + NAD+ [cytosol] + 2.8 H+ [extracellular space] | several | 1.6.5.3 | NP_239986.1 and NP_239987.1 and NP_239988.1 and NP_239989.1 and NP_239990.1 and NP_239991.1 and NP_239992.1 and NP_239993.1 and NP_239994.1 and NP_239995.1 and NP_239996.1 and NP_239997.1 and NP_239998.1 | -

Genes: NP_239844.1, NP_239845.1, NP_239846.1, NP_239847.1, NP_239848.1, NP_239849.1, NP_239850.1, NP_239851.1, NP_240280.1, NP_240281.1, NP_240282.1, NP_240283.1, NP_239986.1, NP_239987.1, NP_239988.1, NP_239989.1, NP_239990.1, NP_239991.1, NP_239992.1, NP_239993.1, NP_239994.1, NP_239995.1, NP_239996.1, NP_239997.1, NP_239998.1, NP_240136.1, NP_240396.1

Subsystem: Oxidative Phosphorylation